# Protein biosynthesis > translation elongation > eEF2 mRNA-translocation factor activity > regulatory eEF2 diphthamide-modification

Organism: Triticum aestivum
Source: MapMan bin assignment (PLAZA 5.0)

Protein biosynthesis > translation elongation > eEF2 mRNA-translocation factor activity > regulatory eEF2 diphthamide-modification > diphthamide biosynthesis protein (DPH1) (3):
- LOC123139707 (2-(3-amino-3-carboxypropyl)histidine synthase subunit 1)
- LOC123146122 (2-(3-amino-3-carboxypropyl)histidine synthase subunit 1)
- LOC123128959 (2-(3-amino-3-carboxypropyl)histidine synthase subunit 1)

Protein biosynthesis > translation elongation > eEF2 mRNA-translocation factor activity > regulatory eEF2 diphthamide-modification > diphthamide biosynthesis protein (DPH2) (1):
- LOC123091172 (2-(3-amino-3-carboxypropyl)histidine synthase subunit 2)

Protein biosynthesis > translation elongation > eEF2 mRNA-translocation factor activity > regulatory eEF2 diphthamide-modification > diphthamide biosynthesis chaperone (DPH3) (5):
- LOC123113188 (uncharacterized LOC123113188)
- TraesCS5B03G1054900
- LOC123104897 (uncharacterized LOC123104897)
- LOC123105330 (uncharacterized LOC123105330)
- LOC123122711 (uncharacterized LOC123122711)

Protein biosynthesis > translation elongation > eEF2 mRNA-translocation factor activity > regulatory eEF2 diphthamide-modification > diphthamide biosynthesis co-chaperone (DPH4) (3):
- LOC123103985 (DPH4 homolog)
- LOC123112226 (DPH4 homolog)
- LOC123121744 (DPH4 homolog)

Protein biosynthesis > translation elongation > eEF2 mRNA-translocation factor activity > regulatory eEF2 diphthamide-modification > diphthine methyl ester synthase (DPH5) (3):
- LOC123120725 (probable diphthine methyl ester synthase)
- LOC123103313 (probable diphthine methyl ester synthase)
- LOC123111503 (probable diphthine methyl ester synthase)

Protein biosynthesis > translation elongation > eEF2 mRNA-translocation factor activity > regulatory eEF2 diphthamide-modification > diphthamide synthetase (DPH6) (3):
- LOC123146059 (diphthine--ammonia ligase)
- LOC123128904 (diphthine--ammonia ligase)
- LOC123139472 (diphthine--ammonia ligase)

Protein biosynthesis > translation elongation > eEF2 mRNA-translocation factor activity > regulatory eEF2 diphthamide-modification > diphthine amidation accessory protein (DPH7) (3):
- LOC123045985 (diphthine methyltransferase homolog)
- LOC123053858 (diphthine methyltransferase homolog)
- LOC123189732 (diphthine methyltransferase)

Identifier: 17.5.2.2
Parent bin: Protein biosynthesis > translation elongation > eEF2 mRNA-translocation factor activity
Child terms with annotated genes: Protein biosynthesis > translation elongation > eEF2 mRNA-translocation factor activity > regulatory eEF2 diphthamide-modification > diphthamide biosynthesis protein (DPH1) (3); Protein biosynthesis > translation elongation > eEF2 mRNA-translocation factor activity > regulatory eEF2 diphthamide-modification > diphthamide biosynthesis protein (DPH2) (1); Protein biosynthesis > translation elongation > eEF2 mRNA-translocation factor activity > regulatory eEF2 diphthamide-modification > diphthamide biosynthesis chaperone (DPH3) (5); Protein biosynthesis > translation elongation > eEF2 mRNA-translocation factor activity > regulatory eEF2 diphthamide-modification > diphthamide biosynthesis co-chaperone (DPH4) (3); Protein biosynthesis > translation elongation > eEF2 mRNA-translocation factor activity > regulatory eEF2 diphthamide-modification > diphthine methyl ester synthase (DPH5) (3); Protein biosynthesis > translation elongation > eEF2 mRNA-translocation factor activity > regulatory eEF2 diphthamide-modification > diphthamide synthetase (DPH6) (3); Protein biosynthesis > translation elongation > eEF2 mRNA-translocation factor activity > regulatory eEF2 diphthamide-modification > diphthine amidation accessory protein (DPH7) (3)
